Pathway: Glycerolipid metabolism - Mycobacteroides stephanolepidis
KEGG pathway mste00561
Organism: Mycobacteroides stephanolepidis (Prokaryotes > Bacteria > Actinomycetota > Mycobacteroides)
Projected from a reference pathway through KEGG orthologs, so not all of it need apply to this organism.
Class: Metabolism > Lipid metabolism

[Reactions]
  D-Glyceraldehyde <=> D-Glycerate. D-Glyceraldehyde + NAD+ + H2O <=> D-Glycerate + NADH + H+ (R01752, EC 1.2.1.3). Catalysed by aldehyde dehydrogenase (NAD+): MSTE_01184, MSTE_04657, MSTE_04777.
  D-Glycerate => 2-Phospho-D-glycerate. D-Glycerate + ATP <=> 2-Phospho-D-glycerate + ADP (R08572, EC 2.7.1.165). Catalysed by glycerate 2-kinase: MSTE_01892.
  Glycerol <=> D-Glyceraldehyde. Glycerol + NADP+ <=> D-Glyceraldehyde + NADPH + H+ (R01041, EC 1.1.1.2). Catalysed by alcohol dehydrogenase (NADP+): adhC2 (MSTE_01502).
